Phytoene biosynthesis in Diaporthe helianthi

Class: Carotenoid biosynthesis. Proteins placed by automatic annotation (unreviewed entries).

Sub-pathway: all-trans-phytoene from geranylgeranyl diphosphate
Step 1 of 1: 15-cis-phytoene synthase (EC 2.5.1.32); lycopene beta-cyclase (EC 5.5.1.19). Genes: DHEL01_v202086 (A0A2P5IAR2)
  2 (2E,6E,10E)-geranylgeranyl diphosphate = 15-cis-phytoene + 2 diphosphate [RHEA:34475]
  all-trans-lycopene = gamma-carotene [RHEA:32219]
  gamma-carotene = all-trans-beta-carotene [RHEA:32239]
